Glutathione metabolism - Pollutimonas thiosulfatoxidans
KEGG pathway pus00480
Organism: Pollutimonas thiosulfatoxidans (Prokaryotes > Bacteria > Betaproteobacteria > Pollutimonas)
Genes are placed on KEGG's reference pathway by orthology. The organism may not use every step.
Only part of this genome's gene assignments is listed here.
Class: Metabolism > Metabolism of other amino acids

## Reactions
- 5-Oxoproline => L-Glutamate. ATP + 5-Oxoproline + 2 H2O <=> ADP + Orthophosphate + L-Glutamate (R00251, EC 3.5.2.9). Catalysed by 5-oxoprolinase (ATP-hydrolysing) subunit A: CKA81_12985.
- Cys-Gly => Glycine + L-Cysteine. Cys-Gly + H2O <=> L-Cysteine + Glycine (R00899, EC 3.4.11.2). Catalysed by aminopeptidase N: CKA81_07560.
- RX + Glutathione => R-S-Glutathione. RX + Glutathione <=> Halide + R-S-Glutathione (R03522, EC 2.5.1.18). Catalysed by glutathione S-transferase: CKA81_05605, CKA81_10605.
- R-S-Cysteinylglycine => S-Substituted L-cysteine + Glycine. R-S-Cysteinylglycine + H2O <=> S-Substituted L-cysteine + Glycine (R04951, EC 3.4.11.2). Catalysed by aminopeptidase N: CKA81_07560.
- NADP+ => NADPH. 6-Phospho-D-gluconate + NADP+ <=> D-Ribulose 5-phosphate + CO2 + NADPH + H+ (R01528, EC 1.1.1.44). Catalysed by 6-phosphogluconate dehydrogenase: gnd (CKA81_05665).
- NADP+ => NADPH. beta-D-Glucose 6-phosphate + NADP+ <=> D-Glucono-1,5-lactone 6-phosphate + NADPH + H+ (R02736, EC 1.1.1.363, 1.1.1.49). Catalysed by glucose-6-phosphate 1-dehydrogenase: zwf (CKA81_05670), zwf (CKA81_08290).
